Pathway: Amino sugar and nucleotide sugar metabolism - Desulfitobacterium dichloroeliminans
KEGG pathway ddl00520
Organism: Desulfitobacterium dichloroeliminans (Prokaryotes > Bacteria > Clostridia > Desulfitobacterium)
Genes are placed on KEGG's reference pathway by orthology. The organism may not use every step.
Class: Metabolism > Glycan biosynthesis and metabolism

[UDP-MurNAc biosynthesis, Fru-6P => UDP-MurNAc (module M00995, complete in this genome)]
1) D-Fructose 6-phosphate => D-Glucosamine 6-phosphate. L-Glutamine + D-Fructose 6-phosphate <=> L-Glutamate + D-Glucosamine 6-phosphate (R00768, EC 2.6.1.16). Catalysed by glutamine---fructose-6-phosphate transaminase (isomerizing): Desdi_0623.
2) D-Glucosamine 6-phosphate <=> alpha-D-Glucosamine 1-phosphate. alpha-D-Glucosamine 1-phosphate <=> D-Glucosamine 6-phosphate (R02060, EC 5.4.2.10). Catalysed by phosphoglucosamine mutase: Desdi_0622.
3) alpha-D-Glucosamine 1-phosphate => N-Acetyl-alpha-D-glucosamine 1-phosphate. Acetyl-CoA + alpha-D-Glucosamine 1-phosphate <=> CoA + N-Acetyl-alpha-D-glucosamine 1-phosphate (R05332, EC 2.3.1.157). Catalysed by bifunctional UDP-N-acetylglucosamine pyrophosphorylase / glucosamine-1-phosphate N-acetyltransferase: Desdi_0055.
4) N-Acetyl-alpha-D-glucosamine 1-phosphate => UDP-N-acetyl-alpha-D-glucosamine. UTP + N-Acetyl-alpha-D-glucosamine 1-phosphate <=> Diphosphate + UDP-N-acetyl-alpha-D-glucosamine (R00416, EC 2.7.7.23). Catalysed by bifunctional UDP-N-acetylglucosamine pyrophosphorylase / glucosamine-1-phosphate N-acetyltransferase: Desdi_0055.
5) UDP-N-acetyl-alpha-D-glucosamine => UDP-N-acetyl-3-(1-carboxyvinyl)-D-glucosamine. Phosphoenolpyruvate + UDP-N-acetyl-alpha-D-glucosamine <=> UDP-N-acetyl-3-(1-carboxyvinyl)-D-glucosamine + Orthophosphate (R00660, EC 2.5.1.7). Catalysed by UDP-N-acetylglucosamine 1-carboxyvinyltransferase: Desdi_2803, Desdi_3435.
6) UDP-N-acetyl-3-(1-carboxyvinyl)-D-glucosamine => UDP-N-acetylmuramate. UDP-N-acetylmuramate + NAD+ <=> UDP-N-acetyl-3-(1-carboxyvinyl)-D-glucosamine + NADH + H+ (R03191, EC 1.3.1.98). Catalysed by UDP-N-acetylmuramate dehydrogenase: Desdi_2804. Alternatively: UDP-N-acetylmuramate + NADP+ <=> UDP-N-acetyl-3-(1-carboxyvinyl)-D-glucosamine + NADPH + H+ (R03192, EC 1.3.1.98). Catalysed by UDP-N-acetylmuramate dehydrogenase: Desdi_2804.

[UDP-Glc biosynthesis, Glc => UDP-Glc (module M00549, complete in this genome)]
1) alpha-D-Glucose => alpha-D-Glucose 6-phosphate. ATP + alpha-D-Glucose <=> ADP + alpha-D-Glucose 6-phosphate (R01786, EC 2.7.1.2). Catalysed by glucokinase: Desdi_2207.
2) alpha-D-Glucose 6-phosphate <=> D-Glucose 1-phosphate. D-Glucose 1-phosphate <=> alpha-D-Glucose 6-phosphate (R00959, EC 5.4.2.2). Catalysed by phosphoglucomutase: Desdi_1936.
3) D-Glucose 1-phosphate <=> UDP-glucose. UTP + D-Glucose 1-phosphate <=> Diphosphate + UDP-glucose (R00289, EC 2.7.7.9). Catalysed by UTP--glucose-1-phosphate uridylyltransferase: Desdi_3244.

[UDP-Galf biosynthesis, UDP-Glc => UDP-Galf (module M01004, complete in this genome)]
1) UDP-glucose <=> UDP-alpha-D-galactose (R00291, EC 5.1.3.2). Catalysed by UDP-glucose 4-epimerase: Desdi_3161, Desdi_3172.
2) UDP-alpha-D-galactose <=> UDP-alpha-D-galactofuranose (R00505, EC 5.4.99.9). Catalysed by UDP-galactopyranose mutase: Desdi_3187.

[Further reactions]
  UDP-N-acetyl-alpha-D-glucosamine <=> UDP-N-acetyl-D-mannosamine (R00420, EC 5.1.3.14). Catalysed by UDP-N-acetylglucosamine 2-epimerase (non-hydrolysing): Desdi_3447.
  Chitobiose => N-Acetyl-D-glucosamine. Chitobiose + H2O <=> 2 N-Acetyl-D-glucosamine (R00022, EC 3.2.1.52). Catalysed by beta-N-acetylhexosaminidase: Desdi_0879.
  alpha-D-Glucose 6-phosphate <=> beta-D-Fructose 6-phosphate (R02740, EC 5.3.1.9). Catalysed by glucose-6-phosphate isomerase: Desdi_2208.
  alpha-D-Glucose 6-phosphate <=> D-Fructose 6-phosphate (R13199, EC 5.3.1.9). Catalysed by glucose-6-phosphate isomerase: Desdi_2208.
  D-Glucose 1-phosphate <=> ADP-glucose. ATP + D-Glucose 1-phosphate <=> Diphosphate + ADP-glucose (R00948, EC 2.7.7.27). Catalysed by glucose-1-phosphate adenylyltransferase: Desdi_2211, Desdi_2212.
  D-Glucose 1-phosphate => dTDP-glucose. dTTP + D-Glucose 1-phosphate <=> Diphosphate + dTDP-glucose (R02328, EC 2.7.7.24). Catalysed by glucose-1-phosphate thymidylyltransferase: Desdi_1484, Desdi_2958.
  UDP-L-arabinose <=> UDP-L-arabinofuranose (R09009, EC 5.4.99.9). Catalysed by UDP-galactopyranose mutase: Desdi_3187.

[Modules complete in this genome]
  UDP-Glc biosynthesis, Glc => UDP-Glc (M00549)
  UDP-GlcNAc biosynthesis, prokaryotes, Fru-6P => UDP-GlcNAc (M00909)
  UDP-MurNAc biosynthesis, Fru-6P => UDP-MurNAc (M00995)
  UDP-Galf biosynthesis, UDP-Glc => UDP-Galf (M01004)
